A KEGG organism pathway
Organism: Duganella zoogloeoides (Prokaryotes > Bacteria > Betaproteobacteria > Duganella)
Genes are placed on KEGG's reference pathway by orthology. The organism may not use every step.

[Reaction sequence 1]
Step 1: L-Glutamate => gamma-L-Glutamyl-L-cysteine. ATP + L-Glutamate + L-Cysteine <=> ADP + Orthophosphate + gamma-L-Glutamyl-L-cysteine (R00894, EC 6.3.2.2). Catalysed by glutamate---cysteine ligase: gshA (SR858_02040), gshA (SR858_25800); glutamate---cysteine ligase / carboxylate-amine ligase: SR858_09040.
Step 2: gamma-L-Glutamyl-L-cysteine => Glutathione. ATP + gamma-L-Glutamyl-L-cysteine + Glycine <=> ADP + Orthophosphate + Glutathione (R00497, EC 6.3.2.3). Catalysed by glutathione synthase: gshB (SR858_02045).

[Further reactions]
* 5-Oxoproline => L-Glutamate. ATP + 5-Oxoproline + 2 H2O <=> ADP + Orthophosphate + L-Glutamate (R00251, EC 3.5.2.9). Catalysed by 5-oxoprolinase (ATP-hydrolysing): SR858_11940.
* Glutathione => Glutathione disulfide. Hydrogen peroxide + 2 Glutathione <=> Glutathione disulfide + 2 H2O (R00274, EC 1.11.1.9). Catalysed by glutathione peroxidase: SR858_02695, SR858_17385, SR858_26035.
* Glutathione => Cys-Gly + L-Glutamate. Glutathione + H2O <=> Cys-Gly + L-Glutamate (R00494, EC 3.4.19.13). Catalysed by gamma-glutamyltranspeptidase / glutathione hydrolase: ggt (SR858_19800), ggt (SR858_21925).
* Cys-Gly => Glycine + L-Cysteine. Cys-Gly + H2O <=> L-Cysteine + Glycine (R00899, EC 3.4.11.1, 3.4.11.2). Catalysed by leucyl aminopeptidase: SR858_19395; aminopeptidase N: pepN (SR858_03695), pepN (SR858_23135).
* Glutathione + L-Amino acid => (5-L-Glutamyl)-L-amino acid + Cys-Gly. Glutathione + L-Amino acid <=> Cys-Gly + (5-L-Glutamyl)-L-amino acid (R01262, EC 2.3.2.2). Catalysed by gamma-glutamyltranspeptidase / glutathione hydrolase: ggt.
* RX + Glutathione => R-S-Glutathione. RX + Glutathione <=> Halide + R-S-Glutathione (R03522, EC 2.5.1.18). Catalysed by glutathione S-transferase: SR858_00265, SR858_00430, SR858_00510, SR858_06060, SR858_07525, SR858_15825, SR858_24845, SR858_26090.
* R-S-Glutathione => R-S-Cysteinylglycine + L-Glutamate. R-S-Glutathione + H2O <=> R-S-Cysteinylglycine + L-Glutamate (R03916, EC 2.3.2.2). Catalysed by gamma-glutamyltranspeptidase / glutathione hydrolase: ggt.
* R-S-Cysteinylglycine => S-Substituted L-cysteine + Glycine. R-S-Cysteinylglycine + H2O <=> S-Substituted L-cysteine + Glycine (R04951, EC 3.4.11.1, 3.4.11.2). Catalysed by leucyl aminopeptidase: SR858_19395; aminopeptidase N: pepN.
* Glutathione <=> Cys-Gly + 5-Oxoproline (R11861, EC 4.3.2.7). Catalysed by glutathione-specific gamma-glutamylcyclotransferase: SR858_18105.
* Glutathione => Glutathione disulfide. 2 Glutathione + ROOH <=> Glutathione disulfide + H2O + ROH (R12578, EC 1.11.1.27). Catalysed by glutaredoxin/glutathione-dependent peroxiredoxin: SR858_21780.
* NADP+ => NADPH. Isocitrate + NADP+ <=> 2-Oxoglutarate + CO2 + NADPH + H+ (R00267, EC 1.1.1.42). Catalysed by isocitrate dehydrogenase: SR858_08235, icd (SR858_19500).
* NADP+ => NADPH. beta-D-Glucose 6-phosphate + NADP+ <=> D-Glucono-1,5-lactone 6-phosphate + NADPH + H+ (R02736, EC 1.1.1.363, 1.1.1.49). Catalysed by glucose-6-phosphate 1-dehydrogenase: zwf (SR858_05210).
* Putrescine => Spermidine. S-Adenosylmethioninamine + Putrescine <=> 5'-Methylthioadenosine + Spermidine (R01920, EC 2.5.1.16). Catalysed by spermidine synthase: SR858_07190, SR858_26055.
* Cadaverine => Aminopropylcadaverine. S-Adenosylmethioninamine + Cadaverine <=> 5'-Methylthioadenosine + Aminopropylcadaverine (R08359, EC 2.5.1.16). Catalysed by spermidine synthase: SR858_07190, SR858_26055.

This pathway is Glutathione metabolism - Duganella zoogloeoides.
KEGG pathway dzo00480
Class: Metabolism > Metabolism of other amino acids

[Modules complete in this genome]
* Glutathione biosynthesis, glutamate => glutathione (M00118)
